C5-Branched dibasic acid metabolism - Candidatus Saccharimonas aalborgensis
KEGG pathway saal00660
Organism: Candidatus Saccharimonas aalborgensis (Prokaryotes > Bacteria > Bacteria incertae sedis > Saccharimonas)
The steps and any description are KEGG's general ones. This genome's genes are matched to them by orthology.
Class: Metabolism > Carbohydrate metabolism

[Reactions]
* Itaconate <=> Itaconyl-CoA. ATP + Itaconate + CoA <=> ADP + Orthophosphate + Itaconyl-CoA (R02404, EC 6.2.1.5). Catalysed by succinyl-CoA synthetase alpha subunit: sucD (L336_0513); succinyl-CoA synthetase beta subunit: sucC (L336_0512).
